Organism: Rhodothalassium salexigens DSM 2132. Proteins placed by automatic annotation (unreviewed entries).

Sub-pathway: dTMP from thymine
Step 1 of 2: thymidine phosphorylase (EC 2.4.2.4); pyrimidine-nucleoside phosphorylase (EC 2.4.2.2). Genes: deoA (EV659_108101, A0A4R2PCY9)
  thymidine + phosphate = 2-deoxy-alpha-D-ribose 1-phosphate + thymine [RHEA:16037]

Pathway: dTMP biosynthesis via salvage pathway (pyrimidine metabolism) in Rhodothalassium salexigens DSM 2132.
